Organism: Actinophytocola xinjiangensis. Proteins placed by automatic annotation (unreviewed entries).

Member: 6-carboxytetrahydropterin synthase (EC 4.1.2.50). Genes: BLA60_09255 (A0A7Z0WQC3)
  7,8-dihydroneopterin 3'-triphosphate + H2O = 6-carboxy-5,6,7,8-tetrahydropterin + triphosphate + acetaldehyde + 2 H(+) [RHEA:27966]

Pathway: 7-cyano-7-deazaguanine biosynthesis (purine metabolism) in Actinophytocola xinjiangensis.
